Organism: Ananas comosus. Proteins placed by automatic annotation (unreviewed entries).

Sub-pathway: L-tryptophan from chorismate
Step 4 of 5: indole-3-glycerol-phosphate synthase (EC 4.1.1.48). Genes: LOC109718119 (A0A6P5FUU1), LOC109725722 (A0A6P5GPR3)
  1-(2-carboxyphenylamino)-1-deoxy-D-ribulose 5-phosphate + H(+) = (1S,2R)-1-C-(indol-3-yl)glycerol 3-phosphate + CO2 + H2O [RHEA:23476]
Step 5 of 5: tryptophan synthase (EC 4.2.1.20). Genes: LOC109724836 (A0A199UF86), LOC109715789 (A0A6P5FJQ9), LOC109721685 (A0A6P5GG98)
  (1S,2R)-1-C-(indol-3-yl)glycerol 3-phosphate + L-serine = D-glyceraldehyde 3-phosphate + L-tryptophan + H2O [RHEA:10532]

Not placed at a step:
Other members. Genes: LOC109709001 (A0A6P5EZS3), LOC109711083 (A0A6P5F0B3), LOC109719405 (A0A6P5FZY1), LOC109724279 (A0A6P5GT39)

Pathway: L-tryptophan biosynthesis (amino-acid biosynthesis) in Ananas comosus.
